AGORA2 Lactobacillus kalixensis DSM 16043, a genome-scale metabolic model of Lactobacillus kalixensis DSM 16043: subsystems with one or two reactions
Reactions are grouped by the subsystem they have in other AGORA2 strains.

Benzoate degradation
1. 4-oxalocrotonate tautomerase (2HMCOXT), EC 5.3.2.6
   2-Hydroxymuconate <-> 4-Oxalocrotonate  (cytoplasm)
   Genes: FC46_RS06445
2. 4-carboxymuconolactone decarboxylase (CMLDC), EC 4.1.1.44
   2-Carboxy-2,5-dihydro-5-oxofuran-2-acetate + H+ -> 5-Oxo-4,5-dihydrofuran-2-acetate + CO2  (cytoplasm)
   Genes: FC46_RS07895 or FC46_RS02495

Pentose and glucuronate interconversions
1. L-arabinitol:NADP oxidoreductase (ABTOXy), EC 1.1.1.21
   L-arabinitol + NADP+ <-> L-arabinose + H+ + NADPH  (cytoplasm)
   Genes: FC46_RS07290

Tryptophan metabolism
1. Acetyl Coenzyme A C-Acetyltransferase (ACACT1r), EC 2.3.1.9
   2 Acetyl-CoA <-> Acetoacetyl-CoA + CoA  (cytoplasm)
   Genes: FC46_RS02140 or FC46_RS02140

Butanoate metabolism
1. acetolactate decarboxylase (ACLDC), EC 4.1.1.5
   (S)-2-Acetolactate + H+ -> (R)-Acetoin + CO2  (cytoplasm)
   Genes: FC46_RS07255
2. succinate-semialdehyde dehydrogenase (NAD), reversible (SSALxr), EC 1.2.1.16, 1.2.1.24
   H2O + NAD+ + Succinic semialdehyde <-> 2 H+ + NADH + Succinate  (cytoplasm)
   Genes: FC46_RS04295

Glutathione metabolism
1. Alanyl Aminopeptidase (Cys-Gly) (AMPTASECG), EC 3.4.11.1, 3.4.11.2, 3.4.11.23, 3.4.13.-, 3.4.13.18
   L-cysteinylglycine + H2O -> L-cysteine + Glycine  (cytoplasm)
   Genes: FC46_RS02155 or FC46_RS06420
2. Gamma-glutamyltransferase (GGTA), EC 2.3.2.2
   L-cysteinylglycine + L-glutamate -> Reduced glutathione + H2O  (cytoplasm)

Biotin metabolism
1. biotin-carboxyl-carrier-protein:carbon-dioxide ligase (ADP-forming) (BTNCLi)
   Holocarboxylase (biotin covalent bound to Lys residue of apoC) + ATP + Bicarbonate -> ADP + Carboxybiotin-carboxyl-carrier protein + H+ + phosphate  (cytoplasm)
   Genes: unknown gene and FC46_RS08110 and unknown gene and FC46_RS08120

Pyrimidine catabolism
1. DCMP Deaminase (DCMPDA), EC 3.5.4.12
   dCMP + H2O + H+ <-> dUMP + Ammonium  (cytoplasm)
   Genes: FC46_RS04140
2. DUTP Diphosphatase (DUTPDP), EC 3.6.1.-, 3.6.1.23, 3.6.1.9
   dUTP + H2O -> dUMP + H+ + Diphosphate  (cytoplasm)
   Genes: FC46_RS01550

Heme synthesis
1. Ferrochelatase, Cytosol (FCLTc)
   Fe2+ + Protoporphyrin -> 2 H+ + Protoheme  (cytoplasm)
   Genes: FC46_RS06145

Nucleotide sugar metabolism
1. Glucose-1-Phosphate Thymidylyltransferase (G1PTT), EC 2.7.7.24
   dTTP + D-Glucose 1-phosphate + H+ -> dTDP-glucose(2-) + Diphosphate  (cytoplasm)
   Genes: FC46_RS09355
2. DTDPglucose 4, 6-Dehydratase (TDPGDH), EC 4.2.1.46
   dTDP-glucose(2-) -> dTDP-4-dehydro-6-deoxy-alpha-D-glucose(2-) + H2O  (cytoplasm)
   Genes: FC46_RS09350

Urea cycle
1. L-Glutamate 5-Semialdehyde Dehydratase (Spontaneous) (G5SADs)
   L-Glutamate 5-semialdehyde -> 1-Pyrroline-5-carboxylate + H2O + H+  (cytoplasm)
2. Ornithine Decarboxylase (ORNDC), EC 4.1.1.17
   H+ + Ornithine -> CO2 + Putrescine  (cytoplasm)
   Genes: FC46_RS05260

Lipopolysaccharide biosynthesis
1. Glucosyltransferase IV, reversible (GLCTR4r), EC 2.4.1.-
   phosphate + Sucrose <-> D-Fructose + D-Glucose 1-phosphate  (cytoplasm)
   Genes: FC46_RS00500
2. dTDP-4-dehydrorhamnose reductase, reversible (TDPDRRr), EC 1.1.1.133
   dTDP-4-dehydro-6-deoxy-L-mannose(2-) + H+ + NADPH <-> dTDP-L-rhamnose + NADP+  (cytoplasm)
   Genes: FC46_RS09365

tRNA Charging
1. Glutamyl-tRNA synthetase (GLUTRS), EC 6.1.1.17
   ATP + L-glutamate + tRNA (Glu) -> AMP + L-Glutamyl-tRNA(Glu) + Diphosphate  (cytoplasm)
   Genes: FC46_RS01560

Miscellaneous
1. Carboxylic Acid Dissociation (H2CO3D), EC 4.2.1.1
   CO2 + H2O <-> H+ + Bicarbonate  (cytoplasm)

Histidine metabolism
1. Imidazole Acetaldeyde Dehydrogenase (IMACTD), EC 1.2.1.3
   H2O + imidazole-4-acetaldehyde + NAD+ -> 2 H+ + imidazol-4-ylacetate + NADH  (cytoplasm)
   Genes: FC46_RS07015 or FC46_RS07020

Oxidative phosphorylation
1. Inorganic Diphosphatase (PPA), EC 3.6.1.1
   H2O + Diphosphate -> H+ + 2 phosphate  (cytoplasm)
   Genes: FC46_RS03245

Propanoate metabolism
1. Phosphate acetyltransferase (PTA2), EC 2.3.1.8
   phosphate + Propanoyl-CoA -> CoA + Propanoyl phosphate  (cytoplasm)
   Genes: FC46_RS04625
2. Propionate kinase (PPAKr), EC 2.7.2.1
   ADP + Propanoyl phosphate <-> ATP + Propionate  (cytoplasm)
   Genes: FC46_RS01295

ROS detoxification
1. hydrogen peroxide reductase (thioredoxin) (THIORDXi), EC 1.11.1.7
   Hydrogen peroxide + Reduced thioredoxin -> 2 H2O + Oxidized thioredoxin  (cytoplasm)
   Genes: FC46_RS01895

Others
1. Peptide-methionine thioredoxin-disulfide S-oxidoreductase (TRDOXOX)
   H2O + Peptide-L-methionine + Oxidized thioredoxin <-> Peptide-L-methionine (R)-S-oxide + Reduced thioredoxin  (cytoplasm)
   Genes: FC46_RS03705

Sulfur metabolism
1. Thioredoxin Reductase (NADPH) (TRDR), EC 1.6.4.5, 1.8.1.9
   H+ + NADPH + Oxidized thioredoxin -> NADP+ + Reduced thioredoxin  (cytoplasm)
   Genes: FC46_RS01980 or FC46_RS00745

Tyrosine metabolism
1. Tyrosine Transaminase (TYRTA), EC 2.6.1.1, 2.6.1.5, 2.6.1.57, 2.6.1.9
   2-Oxoglutarate + L-tyrosine <-> 3-(4-hydroxyphenyl)pyruvate + L-glutamate  (cytoplasm)
   Genes: FC46_RS03695 or FC46_RS08025 or FC46_RS01270 or FC46_RS00105

Unassigned
1. ATP:(R)-Glycerate 3-Phosphotransferase Ec:2.7.1.31 (r0339)
   ATP + D-glycerate -> 3-Phospho-D-glycerate + ADP + H+  (cytoplasm)
   Genes: FC46_RS04730